Tyrosine metabolism in Psychroflexus sediminis DSM 19803
Subsystem of EMBL GEMs Psychroflexus sediminis DSM 19803, a genome-scale metabolic model of Psychroflexus sediminis DSM 19803. It holds 8 reactions and 4 genes.
The model file names no subsystems; reactions are grouped by the subsystem or pathway that their identifiers have in BiGG, VMH, KEGG or MetaCyc, so a group may be only a fragment of its pathway.

1. 4 Hydroxyphenylpyruvateoxygen oxidoreductase, EC 1.13.11.27
   3-(4-Hydroxyphenyl)pyruvate + O2 -> CO2 + Homogentisate  (cytosol)
   Genes: WP_093364903.1

2. Homogentisateoxygen 1 2 oxidoreductase  decyclizing, EC 1.13.11.5
   O2 + Homogentisate -> H+ + 4 Maleylacetoacetate  (cytosol)
   Genes: WP_093364907.1

3. Maleylacetoacetate isomerase, EC 5.2.1.2
   4 Maleylacetoacetate -> 4 Fumarylacetoacetate  (cytosol)

4. Fumarylacetoacetase, EC 3.7.1.2
   H2O + 4 Fumarylacetoacetate -> Acetoacetate + Fumarate + H+  (cytosol)
   Genes: WP_093369637.1

5. 4 carboxy 2 hydroxymuconate 6 semialdehyde dehydrogenase, EC 1.2.1.60
   H2O + NAD+ + 2-Hydroxy-5-carboxymethylmuconate-Semialdehyde -> 2 H+ + NADH + 5-Carboxymethyl-2-hydroxymuconate  (cytosol)

6. 5 carboxymethyl 2 hydroxymuconate delta isomerase, EC 5.3.3.10
   5-Carboxymethyl-2-hydroxymuconate -> 5-Carboxy-2-oxohept-3-enedioate  (cytosol)

7. 2-hydroxyhepta-2,4-diene-1,7-dioate isomerase
   2-Hydroxyhepta-2-4-dienedioate <-> 2-Oxohept-3-ene-1,7-dioate  (cytosol)
   Genes: WP_093367477.1

8. 2-oxo-hept-3-ene-1,7-dioate hydratase, EC 4.2.1.-
   H2O + 2-Oxohept-3-ene-1,7-dioate -> 2,4-Dihydroxyhept-2-enedioate  (cytosol)